# External stimuli response > temperature > cold response > cold sensor (COLD1)

Organism: Tarenaya hassleriana
Source: MapMan bin assignment (PLAZA 5.0)

Genes assigned to this bin (1):
- THA.LOC104805716

Identifier: 26.4.3.1
Parent bin: External stimuli response > temperature > cold response
